Gut microbiome atlas model msp_1017: beta-Alanine metabolism
Organism: unclassified Agathobaculum (metagenomic species pangenome msp_1017)
3 reactions.
The model file names no subsystems; reactions are grouped by the subsystem or pathway that their identifiers have in BiGG, VMH, KEGG or MetaCyc, so a group may be only a fragment of its pathway.

1. Malonyl-CoA carboxy-lyase, EC 4.1.1.9
   H+ + Malonyl-CoA → CO2 + Acetyl-CoA  (cytosol)

2. 3-Aminopropanoate:2-oxoglutarate aminotransferase, EC 2.6.1.19, 2.6.1.55
   2-Oxoglutarate + beta-Alanine ⇌ L-Glutamate + 3-Oxopropanoate  (cytosol)

3. Propanoyl-CoA:(acceptor) 2,3-oxidoreductase, EC 1.3.99.3
   Acrylyl-CoA + FADH2 → FAD + Propionyl-CoA  (cytosol)